Organism: Nakamurella panacisegetis. Proteins placed by automatic annotation (unreviewed entries).

Sub-pathway: L-tryptophan from chorismate
Step 1 of 5: anthranilate synthase (EC 4.1.3.27). Genes: trpE (SAMN04515671_3673, A0A1H0RNE3)
  chorismate + L-glutamine = anthranilate + pyruvate + L-glutamate + H(+) [RHEA:21732]
Step 2 of 5: anthranilate phosphoribosyltransferase (EC 2.4.2.18). Genes: trpD (SAMN04515671_3359, A0A1H0R1U2)
  N-(5-phospho-beta-D-ribosyl)anthranilate + diphosphate = 5-phospho-alpha-D-ribose 1-diphosphate + anthranilate [RHEA:11768]
Step 4 of 5: indole-3-glycerol-phosphate synthase (EC 4.1.1.48). Genes: trpC (SAMN04515671_3675, A0A1H0RNU1)
  1-(2-carboxyphenylamino)-1-deoxy-D-ribulose 5-phosphate + H(+) = (1S,2R)-1-C-(indol-3-yl)glycerol 3-phosphate + CO2 + H2O [RHEA:23476]
Step 5 of 5: tryptophan synthase (EC 4.2.1.20). Genes: trpB (SAMN04515671_3676, A0A1H0RNW4), trpA (SAMN04515671_3677, A0A1H0RNY1)
  (1S,2R)-1-C-(indol-3-yl)glycerol 3-phosphate + L-serine = D-glyceraldehyde 3-phosphate + L-tryptophan + H2O [RHEA:10532]

Pathway: L-tryptophan biosynthesis (amino-acid biosynthesis) in Nakamurella panacisegetis.
